A KEGG organism pathway
Organism: Corynebacterium deserti (Prokaryotes > Bacteria > Actinomycetota > Corynebacterium)
Derived from the reference map by orthology, which does not show that the pathway is active here.

[Reaction sequence 1]
Step 1: D-Ribulose 5-phosphate + Formaldehyde <=> D-arabino-Hex-3-ulose 6-phosphate (R05338, EC 4.1.2.43). Catalysed by 3-hexulose-6-phosphate synthase: rmpA (CDES_00570).
Step 2: D-arabino-Hex-3-ulose 6-phosphate <=> D-Fructose 6-phosphate (R05339, EC 5.3.1.27). Catalysed by 6-phospho-3-hexuloisomerase: CDES_00565.
Step 3: D-Fructose 6-phosphate => D-Fructose 1,6-bisphosphate. ATP + D-Fructose 6-phosphate <=> ADP + D-Fructose 1,6-bisphosphate (R00756, EC 2.7.1.11). Catalysed by ATP-dependent phosphofructokinase / diphosphate-dependent phosphofructokinase: pfkA (CDES_06060).
Step 4: D-Fructose 1,6-bisphosphate <=> D-Glyceraldehyde 3-phosphate. D-Fructose 1,6-bisphosphate <=> Glycerone phosphate + D-Glyceraldehyde 3-phosphate (R01068, EC 4.1.2.13). Catalysed by fructose-bisphosphate aldolase, class II: fba (CDES_12445).

[Reaction sequence 2]
Step 1: 3-Phospho-D-glycerate => 3-Phosphonooxypyruvate. 3-Phospho-D-glycerate + NAD+ <=> 3-Phosphonooxypyruvate + NADH + H+ (R01513, EC 1.1.1.95). Catalysed by D-3-phosphoglycerate dehydrogenase / 2-oxoglutarate reductase: serA (CDES_06195).
Step 2: 3-Phosphonooxypyruvate => O-Phospho-L-serine. O-Phospho-L-serine + 2-Oxoglutarate <=> 3-Phosphonooxypyruvate + L-Glutamate (R04173, EC 2.6.1.52). Catalysed by phosphoserine aminotransferase: serC (CDES_04170).
Step 3: O-Phospho-L-serine => L-Serine. O-Phospho-L-serine + H2O <=> L-Serine + Orthophosphate (R00582, EC 3.1.3.3). Catalysed by phosphoserine phosphatase: serB (CDES_11410).

[Further reactions]
Glycine => L-Serine. 5,10-Methylenetetrahydrofolate + Glycine + H2O <=> Tetrahydrofolate + L-Serine (R00945, EC 2.1.2.1). Catalysed by glycine hydroxymethyltransferase: glyA (CDES_04855).
2-Phospho-D-glycerate <=> Phosphoenolpyruvate. 2-Phospho-D-glycerate <=> Phosphoenolpyruvate + H2O (R00658, EC 4.2.1.11). Catalysed by enolase 1/2/3: eno (CDES_04775).
Phosphoenolpyruvate => Oxaloacetate. Orthophosphate + Oxaloacetate <=> H2O + Phosphoenolpyruvate + CO2 (R00345, EC 4.1.1.31). Catalysed by phosphoenolpyruvate carboxylase: ppc (CDES_07915).
Oxaloacetate => (S)-Malate. (S)-Malate + NAD+ <=> Oxaloacetate + NADH + H+ (R00342, EC 1.1.1.37). Catalysed by malate dehydrogenase: mdh (CDES_10830).
Acetate <=> Acetyl phosphate. ATP + Acetate <=> ADP + Acetyl phosphate (R00315, EC 2.7.2.1). Catalysed by acetate kinase: ackA (CDES_12390).
Acetyl phosphate <=> Acetyl-CoA. Acetyl-CoA + Orthophosphate <=> CoA + Acetyl phosphate (R00230, EC 2.3.1.8). Catalysed by phosphate acetyltransferase: pta (CDES_12395).
(2R)-3-Sulfolactate => 3-Sulfopyruvate. (2R)-3-Sulfolactate + NAD+ <=> 3-Sulfopyruvate + NADH + H+ (R07136, EC 1.1.1.37). Catalysed by malate dehydrogenase: mdh.
D-Fructose 1,6-bisphosphate => D-Fructose 6-phosphate. D-Fructose 1,6-bisphosphate + H2O <=> D-Fructose 6-phosphate + Orthophosphate (R00762, EC 3.1.3.11). Catalysed by fructose-1,6-bisphosphatase II: glpX (CDES_04925).
L-Serine => 5,10-Methylenetetrahydromethanopterin. L-Serine + 5,6,7,8-Tetrahydromethanopterin <=> 5,10-Methylenetetrahydromethanopterin + Glycine + H2O (R09099, EC 2.1.2.1). Catalysed by glycine hydroxymethyltransferase: glyA.
2-Phospho-D-glycerate <=> 3-Phospho-D-glycerate (R01518, EC 5.4.2.11). Catalysed by 2,3-bisphosphoglycerate-dependent phosphoglycerate mutase: gpmA (CDES_02220).

Name of this pathway: Methane metabolism - Corynebacterium deserti
KEGG pathway cdx00680
Class: Metabolism > Energy metabolism

[Modules complete in this genome]
Serine biosynthesis, glycerate-3P => serine (M00020)
Formaldehyde assimilation, ribulose monophosphate pathway (M00345)
